A KEGG organism pathway
Organism: Castellaniella sp. MT123 (Prokaryotes > Bacteria > Betaproteobacteria > Castellaniella)
Projected from a reference pathway through KEGG orthologs, so not all of it need apply to this organism.
Only part of this genome's gene assignments is listed here.

[Reactions]
5-Dehydro-4-deoxy-D-glucarate <=> 2,5-Dioxopentanoate. 5-Dehydro-4-deoxy-D-glucarate <=> 2,5-Dioxopentanoate + H2O + CO2 (R02279, EC 4.2.1.41). Catalysed by 5-dehydro-4-deoxyglucarate dehydratase: kdgD (ABCV34_14800).

This pathway is Ascorbate and aldarate metabolism - Castellaniella sp. MT123.
KEGG pathway cast00053
Class: Metabolism > Carbohydrate metabolism
